# Vesicle trafficking > Golgi-ER retrograde trafficking > vesicle tethering > COG tethering complex > component COG7

Organism: Asparagus officinalis
Source: MapMan bin assignment (PLAZA 5.0)

Genes assigned to this bin (1):
- evm.TU.AsparagusV1_01.1414.V1.1

Identifier: 22.2.3.1.7
Parent bin: Vesicle trafficking > Golgi-ER retrograde trafficking > vesicle tethering > COG tethering complex
